Pathway: Galactose metabolism - Faecalibaculum rodentium
KEGG pathway fro00052
Organism: Faecalibaculum rodentium (Prokaryotes > Bacteria > other Bacillota > Faecalibaculum)
Derived from the reference map by orthology, which does not show that the pathway is active here.
Class: Metabolism > Carbohydrate metabolism

[Galactose degradation, Leloir pathway, galactose => alpha-D-glucose-1P (module M00632, complete in this genome)]
Step 1: D-Galactose <=> alpha-D-Galactose (R10619, EC 5.1.3.3). Catalysed by aldose 1-epimerase: AALO17_03220.
Step 2: alpha-D-Galactose => alpha-D-Galactose 1-phosphate. ATP + alpha-D-Galactose <=> ADP + alpha-D-Galactose 1-phosphate (R01092, EC 2.7.1.6). Catalysed by galactokinase: AALO17_03230.
Step 3: alpha-D-Galactose 1-phosphate + UDP-glucose <=> UDP-alpha-D-galactose + D-Glucose 1-phosphate. UDP-glucose + alpha-D-Galactose 1-phosphate <=> D-Glucose 1-phosphate + UDP-alpha-D-galactose (R00955, EC 2.7.7.12). Catalysed by UDPglucose--hexose-1-phosphate uridylyltransferase: AALO17_03210.
Step 4: UDP-alpha-D-galactose <=> UDP-glucose. UDP-glucose <=> UDP-alpha-D-galactose (R00291, EC 5.1.3.2). Catalysed by UDP-glucose 4-epimerase: AALO17_03160, AALO17_08030, AALO17_20510.

[Further reactions]
- UDP-alpha-D-galactose <=> UDP-alpha-D-galactofuranose (R00505, EC 5.4.99.9). Catalysed by UDP-galactopyranose mutase: AALO17_22880.
- D-Tagatose 6-phosphate <=> D-Tagatose 1,6-bisphosphate. D-Tagatose 6-phosphate + ATP <=> D-Tagatose 1,6-bisphosphate + ADP (R03236, EC 2.7.1.11). Catalysed by 6-phosphofructokinase 1: AALO17_07520; ATP-dependent phosphofructokinase / diphosphate-dependent phosphofructokinase: AALO17_03320.
- D-Tagatose 6-phosphate <=> D-Tagatose 1,6-bisphosphate. CTP + D-Tagatose 6-phosphate <=> CDP + D-Tagatose 1,6-bisphosphate (R03237, EC 2.7.1.11). Catalysed by 6-phosphofructokinase 1: AALO17_07520.
- D-Tagatose 6-phosphate <=> D-Tagatose 1,6-bisphosphate. UTP + D-Tagatose 6-phosphate <=> UDP + D-Tagatose 1,6-bisphosphate (R03238, EC 2.7.1.11). Catalysed by 6-phosphofructokinase 1: AALO17_07520.
- D-Tagatose 6-phosphate <=> D-Tagatose 1,6-bisphosphate. ITP + D-Tagatose 6-phosphate <=> IDP + D-Tagatose 1,6-bisphosphate (R03239, EC 2.7.1.11). Catalysed by 6-phosphofructokinase 1: AALO17_07520.
- Galactitol => Galactitol 1-phosphate. Galactitol + Protein N(pi)-phospho-L-histidine <=> Galactitol 1-phosphate + Protein histidine (R05570, EC 2.7.1.200). Catalysed by galactitol PTS system EIIA component: AALO17_16130; galactitol PTS system EIIB component: AALO17_16140; galactitol PTS system EIIC component: AALO17_16120.
- alpha-D-Glucose <=> alpha-D-Glucose 6-phosphate. ATP + alpha-D-Glucose <=> ADP + alpha-D-Glucose 6-phosphate (R01786, EC 2.7.1.2). Catalysed by glucokinase: AALO17_17140.
- Lactose => Lactose 6'-phosphate. Protein N(pi)-phospho-L-histidine + Lactose <=> Protein histidine + Lactose 6'-phosphate (R04393, EC 2.7.1.207). Catalysed by lactose PTS system EIIA component: AALO17_03140; lactose PTS system EIICB component: AALO17_03150.
- Lactose 6'-phosphate => D-Galactose 6-phosphate. Lactose 6'-phosphate + H2O <=> beta-D-Glucose + D-Galactose 6-phosphate (R03256, EC 3.2.1.85). Catalysed by 6-phospho-beta-galactosidase: AALO17_03130.
- alpha-D-Galactosyl-(1->3)-1D-myo-inositol <=> D-Galactose + myo-Inositol. alpha-D-Galactosyl-(1->3)-1D-myo-inositol + H2O <=> myo-Inositol + D-Galactose (R01194, EC 3.2.1.22). Catalysed by alpha-galactosidase: AALO17_25860, AALO17_18490.
- Raffinose => Sucrose. Raffinose + H2O <=> D-Galactose + Sucrose (R01103, EC 3.2.1.22). Catalysed by alpha-galactosidase: AALO17_25860, AALO17_18490.
- Sucrose => D-Glucose + D-Fructose. Sucrose + H2O <=> D-Fructose + D-Glucose (R00801, EC 3.2.1.26). Catalysed by beta-fructofuranosidase: AALO17_18550.
- Raffinose => Melibiose. Raffinose + H2O <=> Melibiose + D-Fructose (R02410, EC 3.2.1.26). Catalysed by beta-fructofuranosidase: AALO17_18550.
- Melibiose => D-Galactose + D-Glucose. Melibiose + H2O <=> D-Galactose + D-Glucose (R01101, EC 3.2.1.22). Catalysed by alpha-galactosidase: AALO17_25860, AALO17_18490.
- Stachyose => D-Galactose + Raffinose. Stachyose + H2O <=> Raffinose + D-Galactose (R03634, EC 3.2.1.22). Catalysed by alpha-galactosidase: AALO17_25860, AALO17_18490.
- Stachyose => D-Gal alpha 1->6D-Gal alpha 1->6D-Glucose. Stachyose + H2O <=> D-Gal alpha 1->6D-Gal alpha 1->6D-Glucose + D-Fructose (R03635, EC 3.2.1.26). Catalysed by beta-fructofuranosidase: AALO17_18550.
- D-Gal alpha 1->6D-Gal alpha 1->6D-Glucose => Melibiose + D-Galactose. D-Gal alpha 1->6D-Gal alpha 1->6D-Glucose + H2O <=> D-Galactose + Melibiose (R05549, EC 3.2.1.22). Catalysed by alpha-galactosidase: AALO17_25860, AALO17_18490.
- D-Glucose 1-phosphate <=> alpha-D-Glucose 6-phosphate (R00959, EC 5.4.2.2). Catalysed by phosphoglucomutase: AALO17_14070.
- 3-beta-D-Galactosyl-sn-glycerol <=> Glycerol + D-Galactose. 3-beta-D-Galactosyl-sn-glycerol + H2O <=> D-Galactose + Glycerol (R01104, EC 3.2.1.22). Catalysed by alpha-galactosidase: AALO17_25860, AALO17_18490.
- Epimelibiose <=> D-Mannose + D-Galactose. Epimelibiose + H2O <=> D-Mannose + D-Galactose (R01329, EC 3.2.1.22). Catalysed by alpha-galactosidase: AALO17_25860, AALO17_18490.
- Melibiitol <=> D-Sorbitol + D-Galactose. Melibiitol + H2O <=> D-Sorbitol + D-Galactose (R02926, EC 3.2.1.22). Catalysed by alpha-galactosidase: AALO17_25860, AALO17_18490.
- N-Acetyl-D-galactosamine => N-Acetyl-D-galactosamine 6-phosphate. N-Acetyl-D-galactosamine + Protein N(pi)-phospho-L-histidine <=> N-Acetyl-D-galactosamine 6-phosphate + Protein histidine (R08366, EC 2.7.1.-). Catalysed by N-acetylgalactosamine PTS system EIIA component: AALO17_17390, AALO17_26270.
- D-Galactosamine => D-Galactosamine 6-phosphate. D-Galactosamine + Protein N(pi)-phospho-L-histidine <=> D-Galactosamine 6-phosphate + Protein histidine (R08367, EC 2.7.1.-). Catalysed by N-acetylgalactosamine PTS system EIIA component: AALO17_17390, AALO17_26270; galactosamine PTS system EIIB component: AALO17_17280.

[Modules complete in this genome]
- Galactose degradation, Leloir pathway, galactose => alpha-D-glucose-1P (M00632)
- UDP-Gal biosynthesis, Gal => UDP-Gal (M00554)
- UDP-Galf biosynthesis, UDP-Glc => UDP-Galf (M01004)
